A KEGG organism pathway
Organism: Streptomyces endophytica (Prokaryotes > Bacteria > Actinomycetota > Streptomyces)
Genes are placed on KEGG's reference pathway by orthology. The organism may not use every step.

## Reactions
  Cephalosporin C => Deacetylcephalosporin C. Cephalosporin C + H2O <=> Deacetylcephalosporin C + Acetate (R03062, EC 3.1.1.41). Catalysed by cephalosporin-C deacetylase: OJ254_26690.
  Cephalosporin C => (7R)-7-(5-Carboxy-5-oxopentanoyl)aminocephalosporinate. Cephalosporin C + H2O + Oxygen <=> (7R)-7-(5-Carboxy-5-oxopentanoyl)aminocephalosporinate + Ammonia + Hydrogen peroxide (R07400, EC 1.4.3.3). Catalysed by D-amino-acid oxidase: OJ254_27515.
  Penicillin => 6-Aminopenicillanate. Penicillin + H2O <=> Carboxylate + 6-Aminopenicillanate (R02170, EC 3.5.1.11). Catalysed by penicillin G amidase: OJ254_12175.
  Penicillin => Penicilloic acid. Penicillin + H2O <=> Penicilloic acid (R06363, EC 3.5.2.6). Catalysed by beta-lactamase class A: OJ254_23900.

The pathway described above: Penicillin and cephalosporin biosynthesis - Streptomyces endophytica
KEGG pathway seng00311
Class: Metabolism > Biosynthesis of other secondary metabolites

Penicillins (Penams) and cephalosporins (cephems) are beta-lactam antibiotics containing 6-aminopenicillanate (6-APA) and 7-aminocephalosporanate (7-ACA) nuclei, respectively. 6-APA and 7-ACA are key intermediates for a variety of semisynthetic penicillin and cephalosporin derivatives. Penicillins are produced only by fungi, while cephalosporins (including cephamycins) are produced by fungi and bacteria. Both antibiotics are synthesized from L-2-aminoadipate, L-cysteine and L-valine through a common pathway. It starts with the condensation of these three amino acids by the non-ribosomal peptide synthetase to form the tripeptide delta-(L-2-aminoadipyl)-L-cysteinyl-D-valine (ACV). The linear ACV tripeptide is then converted to bicyclic isopenicillin N by isopenicillin N synthase, in which the beta-lactam ring is formed. Isopenicillin N is the branch point of penicillin and cephalosporin pathways.
